Tricarboxylic acid cycle in Apibacter muscae

Class: Carbohydrate metabolism. Proteins placed by automatic annotation (unreviewed entries).

Sub-pathway: (S)-malate from fumarate
Step 1 of 1: fumarate hydratase (EC 4.2.1.2). Genes: fumC (ETU09_07165, A0A563DB26)
  (S)-malate = fumarate + H2O [RHEA:12460]

Sub-pathway: isocitrate from oxaloacetate
Step 1 of 2: citrate synthase (unknown stereospecificity) (EC 2.3.3.16); citrate (Si)-synthase (EC 2.3.3.1). Genes: ETU09_07345 (A0A563DAW5)
  oxaloacetate + acetyl-CoA + H2O = citrate + CoA + H(+) [RHEA:16845]
Step 2 of 2: aconitate hydratase (EC 4.2.1.3). Genes: ETU09_01195 (A0A563DKB0)
  citrate = D-threo-isocitrate [RHEA:10336]

Sub-pathway: succinate from succinyl-CoA (ligase route)
Step 1 of 1: succinate--CoA ligase (ADP-forming) (EC 6.2.1.5); succinate--CoA ligase (GDP-forming) (EC 6.2.1.4). Genes: sucD (ETU09_10835, A0A563D7K6), sucC (ETU09_03590, A0A563DHJ1)
  succinate + ATP + CoA = succinyl-CoA + ADP + phosphate [RHEA:17661]
  GTP + succinate + CoA = succinyl-CoA + GDP + phosphate [RHEA:22120]
